Organism: Struthio camelus australis. Proteins placed by automatic annotation (unreviewed entries).

Sub-pathway: UMP from orotate
Step 2 of 2: orotidine-5'-phosphate decarboxylase (EC 4.1.1.23); orotate phosphoribosyltransferase (EC 2.4.2.10). Genes: N308_03495 (A0A093GY75)
  orotidine 5'-phosphate + H(+) = UMP + CO2 [RHEA:11596]
  orotidine 5'-phosphate + diphosphate = orotate + 5-phospho-alpha-D-ribose 1-diphosphate [RHEA:10380]

Pathway: UMP biosynthesis via de novo pathway (pyrimidine metabolism) in Struthio camelus australis.
